Organism: Lotus japonicus
Source: MapMan bin assignment (PLAZA 5.0)

Genes assigned to this bin (1):
- Lj5g0027913

MapMan bin: RNA processing > pre-mRNA splicing > spliceosome-associated non-snRNP MOS4-associated complex (MAC) > associated components > component SYF2
Identifier: 16.2.5.2.7
Parent bin: RNA processing > pre-mRNA splicing > spliceosome-associated non-snRNP MOS4-associated complex (MAC) > associated components
